Organism: Noviherbaspirillum saxi. Proteins placed by automatic annotation (unreviewed entries).

Sub-pathway: GDP-L-fucose from GDP-alpha-D-mannose
Step 2 of 2: GDP-L-fucose synthase (EC 1.1.1.271). Genes: fcl (D3871_07500, A0A3A3FS65)
  GDP-beta-L-fucose + NADP(+) = GDP-4-dehydro-alpha-D-rhamnose + NADPH + H(+) [RHEA:18885]

Pathway: GDP-L-fucose biosynthesis via de novo pathway (nucleotide-sugar biosynthesis) in Noviherbaspirillum saxi.
